S-adenosyl-L-methionine biosynthesis in Salipiger abyssi

Class: Amino-acid biosynthesis. Proteins placed by automatic annotation (unreviewed entries).

Sub-pathway: S-adenosyl-L-methionine from L-methionine
Step 1 of 1: methionine adenosyltransferase (EC 2.5.1.6). Genes: metK (Ga0080574_TMP1316, A0A1P8UQH6)
  L-methionine + ATP + H2O = S-adenosyl-L-methionine + phosphate + diphosphate [RHEA:21080]
